# Base excision repair - Haloferax gibbonsii
KEGG pathway hgi03410
Organism: Haloferax gibbonsii (Prokaryotes > Archaea > Methanobacteriota > Haloferax)
Derived from the reference map by orthology, which does not show that the pathway is active here.
Only part of this genome's gene assignments is listed here.
Class: Genetic Information Processing > Replication and repair

Base excision repair (BER) is the predominant DNA damage repair pathway for the processing of small base lesions, derived from oxidation and alkylation damages. BER is normally defined as DNA repair initiated by lesion-specific DNA glycosylases and completed by either of the two sub-pathways: short-patch BER where only one nucleotide is replaced and long-patch BER where 2-13 nucleotides are replaced. Each sub-pathway of BER relies on the formation of protein complexes that assemble at the site of the DNA lesion and facilitate repair in a coordinated fashion. This process of complex formation appears to provide an increase in specificity and efficiency to the BER pathway, thereby facilitating the maintenance of genome integrity by preventing the accumulation of highly toxic repair intermediates.

Genes:
* ABY42_02665: endonuclease IV [K01151; EC 3.1.21.2]
* ABY42_14095: 3-methyladenine DNA glycosylase [K01247; EC 3.2.2.21]
* ligA (ABY42_14975): NAD-dependent DNA ligase LigA [K01972; EC 6.5.1.2]
* ABY42_14400: adenine glycosylase [K03575; EC 3.2.2.31]
* ABY42_08210: 8-oxoguanine DNA glycosylase [K03660; EC 3.2.2.-, 4.2.99.18]
* ABY42_14275: endonuclease [K04799; EC 3.1.-.-]
* ABY42_00845: DNA polymerase sliding clamp [K04802]
* ABY42_00355: recombinase RecJ [K07462; EC 3.1.-.-]
* ABY42_07615: DNA ligase [K10747; EC 6.5.1.1, 6.5.1.6, 6.5.1.7]
* ABY42_04065: endonuclease III [K10773; EC 3.2.2.-, 4.2.99.18]
* ABY42_04215: endonuclease III [K10773; EC 3.2.2.-, 4.2.99.18]
* ABY42_01125: uracil-DNA glycosylase [K21929; EC 3.2.2.27]
* ABY42_02035: DNA polymerase [K21929; EC 3.2.2.27]
* ABY42_13990: uracil-DNA glycosylase [K21929; EC 3.2.2.27]
